A KEGG organism pathway
Organism: Streptomyces alboflavus (Prokaryotes > Bacteria > Actinomycetota > Streptomyces)
Derived from the reference map by orthology, which does not show that the pathway is active here.

[Reactions]
  Chorismate => 2-Amino-2-deoxyisochorismate. 2-Amino-2-deoxyisochorismate + L-Glutamate <=> Chorismate + L-Glutamine (R08956, EC 2.6.1.86). Catalysed by 2-amino-4-deoxychorismate synthase: phzE (SMD44_02324).
  5-Methylphenazine-1-carboxylate => Pyocyanine. 5-Methylphenazine-1-carboxylate + NADH + Oxygen <=> Pyocyanine + NAD+ + CO2 + H2O (R11346, EC 1.14.13.218). Catalysed by 5-methylphenazine-1-carboxylate 1-monooxygenase: SMD44_02958.
  Chorismate => Anthranilate. Chorismate + L-Glutamine <=> Anthranilate + Pyruvate + L-Glutamate (R00986, EC 4.1.3.27). Catalysed by anthranilate synthase component I: trpE (SMD44_02241), trpE (SMD44_03131); anthranilate synthase component II: trpG (SMD44_03132).
  Phenazine-1-carboxylate => 1-Hydroxyphenazine. Phenazine-1-carboxylate + NADH + Oxygen + H+ <=> 1-Hydroxyphenazine + NAD+ + CO2 + H2O (R11578, EC 1.14.13.218). Catalysed by 5-methylphenazine-1-carboxylate 1-monooxygenase: SMD44_02958.

The pathway described above: Phenazine biosynthesis - Streptomyces alboflavus
KEGG pathway salf00405
Class: Metabolism > Biosynthesis of other secondary metabolites
